xyloglucan degradation II (exoglucanase) in Penicillium roqueforti
Subsystem of Proqueforti (Penicillium-GEMs), a genome-scale metabolic model of Penicillium roqueforti. It holds 3 reactions and 1 gene.
The model file names no subsystems; reactions are grouped by the subsystem or pathway that their identifiers have in BiGG, VMH, KEGG or MetaCyc, so a group may be only a fragment of its pathway.

1. xyloglucan XXLG oligosaccharide beta-galactosidase (RXN-12398)
   H2O + XXLG xyloglucan oligosaccharide => XXXG xyloglucan oligosaccharide + D-galactopyranose  (CCO-CYTOSOL)
   Genes: PROQFM164_S03g001508

2. xyloglucan XLXG oligosaccharide beta-galactosidase (RXN-12399)
   H2O + XLXG xyloglucan oligosaccharide => XXXG xyloglucan oligosaccharide + D-galactopyranose  (CCO-CYTOSOL)
   Genes: PROQFM164_S03g001508

3. xyloglucan XLLG oligosaccharide beta-galactosidase (RXN-12400)
   2 H2O + XLLG xyloglucan oligosaccharide => XXXG xyloglucan oligosaccharide + 2 D-galactopyranose  (CCO-CYTOSOL)
   Genes: PROQFM164_S03g001508